Fatty acids biosynthesis in Oceanihabitans IOP 32

Genome GCF_009498295.1 (Bacteroidota); 14 of 15 orthologous groups present.

- AccA, Acetyl-CoA carboxylase alpha subunit (COG0825; EC 6.4.1.2): FEZ18_RS00795 (WP_153266549.1, 316 aa)
- AccB, Biotin carboxyl carrier protein (COG0511): FEZ18_RS06895 (WP_153267644.1, 164 aa)
- AccD, Acetyl-CoA carboxylase beta subunit (COG0777; EC 6.4.1.2): FEZ18_RS11595 (WP_153268465.1, 285 aa)
- FabD, Malonyl CoA-acyl carrier protein transacylase (COG0331; EC 2.3.1.39): FEZ18_RS09735 (WP_153268125.1, 297 aa)
- FabH, 3-oxoacyl-[acyl-carrier-protein] synthase III (COG0332; EC 2.3.1.41;EC 2.3.1.180): FEZ18_RS01575 (WP_153266695.1, 334 aa), FEZ18_RS02815 (WP_153266920.1, 353 aa), FEZ18_RS06890 (WP_153267643.1, 331 aa)
- FabG, 3-oxoacyl-[acyl-carrier-protein] reductase (COG1028; EC 1.1.1.100): FEZ18_RS01445 (WP_153266671.1, 274 aa), FEZ18_RS01465 (WP_153266675.1, 248 aa), FEZ18_RS01900 (WP_153266746.1, 227 aa), FEZ18_RS04405 (WP_153267202.1, 275 aa), FEZ18_RS04620 (WP_153267239.1, 257 aa), FEZ18_RS06940 (WP_153267653.1, 264 aa), FEZ18_RS07425 (WP_153267733.1, 256 aa), FEZ18_RS11715 (WP_153268486.1, 260 aa), FEZ18_RS13870 (WP_153268873.1, 248 aa)
- FabA, 3-hydroxymyristoyl/3-hydroxydecanoyl-[acyl carrier protein] dehydratase (COG0764; EC 4.2.1.59): FEZ18_RS06945 (WP_153267654.1, 146 aa), FEZ18_RS13840 (WP_153268868.1, 468 aa)
- FabI, Enoyl-[acyl-carrier-protein] reductase (COG0623; EC 1.3.1.9): FEZ18_RS14485 (WP_153268985.1, 271 aa)
- FabB, 3-oxoacyl-[acyl-carrier-protein] synthase (COG0304; EC 2.3.1.41): FEZ18_RS06950 (WP_153267655.1, 428 aa), FEZ18_RS07495 (WP_153267746.1, 416 aa)
- PaaJ, Acetyl-CoA acetyltransferase (COG0183; EC 2.3.1.9): FEZ18_RS02885 (WP_153266932.1, 396 aa), FEZ18_RS12105 (WP_153268558.1, 392 aa)
- FadB, 3-hydroxyacyl-CoA dehydrogenase (COG1250; EC 1.1.1.35): FEZ18_RS02875 (WP_153266930.1, 802 aa), FEZ18_RS11760 (WP_153268495.1, 296 aa)
- CaiD, Enoyl-CoA hydratase/carnithine racemase (COG1024; EC 4.2.1.17;EC 4.2.1.149): FEZ18_RS02875 (WP_153266930.1, 802 aa), FEZ18_RS07245 (WP_153267707.1, 260 aa), FEZ18_RS10145 (WP_153268200.1, 249 aa)
- CaiA, Acyl-CoA dehydrogenase (COG1960; EC 1.3.99.-): FEZ18_RS02890 (WP_153266933.1, 602 aa), FEZ18_RS03825 (WP_153267095.1, 392 aa), FEZ18_RS04520 (WP_153267221.1, 380 aa), FEZ18_RS09420 (WP_153268073.1, 388 aa)
- AcpP, Acyl carrier protein (COG0236): FEZ18_RS14230 (WP_153268940.1, 81 aa)
Not found in this genome: AccC (COG0439)
